A KEGG organism pathway
Organism: Enterobacter cancerogenus (Prokaryotes > Bacteria > Enterobacteria > Enterobacter)
Projected from a reference pathway through KEGG orthologs, so not all of it need apply to this organism.

## Reactions
- 5-Fluoromuconolactone => 2-Maleylacetate. 5-Fluoromuconolactone + H2O <=> 2-Maleylacetate + Hydrofluoric acid (R08120, EC 3.1.1.45). Catalysed by carboxymethylenebutenolidase: CWI88_21720.
- 4-Fluoromuconolactone => 2-Maleylacetate. 4-Fluoromuconolactone + H2O <=> 2-Maleylacetate + Hydrofluoric acid (R08121, EC 3.1.1.45). Catalysed by carboxymethylenebutenolidase: CWI88_21720.

This pathway is Fluorobenzoate degradation - Enterobacter cancerogenus.
KEGG pathway ecan00364
Class: Metabolism > Xenobiotics biodegradation and metabolism
